L-leucine biosynthesis in Psychrobacter piechaudii

Class: Amino-acid biosynthesis. Proteins placed by automatic annotation (unreviewed entries).

Sub-pathway: L-leucine from 3-methyl-2-oxobutanoate
Step 1 of 4: 2-isopropylmalate synthase (EC 2.3.3.13). Genes: leuA (A1232T_00569, A0A1R4GIQ7)
  3-methyl-2-oxobutanoate + acetyl-CoA + H2O = (2S)-2-isopropylmalate + CoA + H(+) [RHEA:21524]
Step 2 of 4: 3-isopropylmalate dehydratase (EC 4.2.1.33). Genes: leuD1 (A1232T_00070, A0A1R4G9R6), leuC (A1232T_00071, A0A1R4G9T1)
  (2R,3S)-3-isopropylmalate = (2S)-2-isopropylmalate [RHEA:32287]
Step 3 of 4: 3-isopropylmalate dehydrogenase (EC 1.1.1.85). Genes: leuB (A1232T_00069, A0A1R4G9R9)
  (2R,3S)-3-isopropylmalate + NAD(+) = 4-methyl-2-oxopentanoate + CO2 + NADH [RHEA:32271]
Step 4 of 4: branched-chain-amino-acid transaminase (EC 2.6.1.42). Genes: ilvE (A1232T_01834, A0A1R4GWX7)
  L-valine + 2-oxoglutarate = 3-methyl-2-oxobutanoate + L-glutamate [RHEA:24813]
  L-isoleucine + 2-oxoglutarate = (S)-3-methyl-2-oxopentanoate + L-glutamate [RHEA:24801]
  L-leucine + 2-oxoglutarate = 4-methyl-2-oxopentanoate + L-glutamate [RHEA:18321]
